Pathway: Cysteine and methionine metabolism - Burkholderia dolosa
KEGG pathway bdl00270
Organism: Burkholderia dolosa (Prokaryotes > Bacteria > Betaproteobacteria > Burkholderia)
Derived from the reference map by orthology, which does not show that the pathway is active here.
Class: Metabolism > Amino acid metabolism

Methionine biosynthesis, aspartate => homoserine => methionine (module M00017, partly present):
(1) L-Aspartate => 4-Phospho-L-aspartate. ATP + L-Aspartate <=> ADP + 4-Phospho-L-aspartate (R00480, EC 2.7.2.4). Catalysed by aspartate kinase: AK34_1030.
(2) 4-Phospho-L-aspartate => L-Aspartate 4-semialdehyde. L-Aspartate 4-semialdehyde + Orthophosphate + NADP+ <=> 4-Phospho-L-aspartate + NADPH + H+ (R02291, EC 1.2.1.11). Catalysed by aspartate-semialdehyde dehydrogenase: asd (AK34_4474).
(3) L-Aspartate 4-semialdehyde <=> L-Homoserine. L-Homoserine + NAD+ <=> L-Aspartate 4-semialdehyde + NADH + H+ (R01773, EC 1.1.1.3). Catalysed by homoserine dehydrogenase: AK34_1270. Alternatively: L-Homoserine + NADP+ <=> L-Aspartate 4-semialdehyde + NADPH + H+ (R01775, EC 1.1.1.3). Catalysed by homoserine dehydrogenase: AK34_1270.
(4) L-Homoserine <=> O-Succinyl-L-homoserine. Succinyl-CoA + L-Homoserine <=> CoA + O-Succinyl-L-homoserine (R01777, EC 2.3.1.46). Catalysed by homoserine O-acetyltransferase/O-succinyltransferase: metX (AK34_3149).
(5) O-Succinyl-L-homoserine => L-Cystathionine. Reaction R03260. No gene is listed for this step.
(6) From the product of step 3: L-Homoserine => O-Phospho-L-homoserine. Reaction R01771. No gene is listed for this step.
(7) O-Phospho-L-homoserine => L-Cystathionine. Reaction R13363. No gene is listed for this step.
(8) L-Cystathionine => L-Homocysteine. L-Cystathionine + H2O <=> L-Homocysteine + Ammonia + Pyruvate (R01286, EC 4.4.1.13). Catalysed by cysteine-S-conjugate beta-lyase: metC (AK34_1342).
(9) L-Homocysteine => L-Methionine. 5-Methyltetrahydrofolate + L-Homocysteine <=> Tetrahydrofolate + L-Methionine (R00946, EC 2.1.1.13). Catalysed by 5-methyltetrahydrofolate--homocysteine methyltransferase: metH (AK34_190), AK34_191. Alternatively: 5-Methyltetrahydropteroyltri-L-glutamate + L-Homocysteine <=> Tetrahydropteroyltri-L-glutamate + L-Methionine (R04405, EC 2.1.1.14). Catalysed by 5-methyltetrahydropteroyltriglutamate--homocysteine methyltransferase: metE (AK34_3349).

Methionine degradation (module M00035, partly present):
(1) L-Methionine => S-Adenosyl-L-methionine. Orthophosphate + Diphosphate + S-Adenosyl-L-methionine <=> ATP + L-Methionine + H2O (R00177, EC 2.5.1.6). Catalysed by S-adenosylmethionine synthetase: metK (AK34_28).
(2) S-Adenosyl-L-methionine => S-Adenosyl-L-homocysteine. S-Adenosyl-L-methionine + DNA cytosine <=> S-Adenosyl-L-homocysteine + 5-Methylcytosine in DNA (R04858, EC 2.1.1.37). Catalysed by DNA (cytosine-5)-methyltransferase 1: AK34_1585, dcm (AK34_3069).
(3) S-Adenosyl-L-homocysteine => L-Homocysteine. S-Adenosyl-L-homocysteine + H2O <=> Adenosine + L-Homocysteine (R00192, EC 3.13.2.1). Catalysed by adenosylhomocysteinase: ahcY (AK34_2881).
(4) L-Serine + L-Homocysteine => L-Cystathionine. Reaction R01290. No gene is listed for this step.

Further reactions:
* S-Adenosylmethioninamine => 5'-Methylthioadenosine. S-Adenosylmethioninamine + Putrescine <=> 5'-Methylthioadenosine + Spermidine (R01920, EC 2.5.1.16). Catalysed by spermidine synthase: AK34_2509, AK34_5683.
* 5'-Methylthioadenosine => 5-Methylthio-D-ribose. 5'-Methylthioadenosine + H2O <=> Adenine + 5-Methylthio-D-ribose (R01401, EC 3.2.2.9). Catalysed by adenosylhomocysteine nucleosidase: mtnN (AK34_1729).
* 5'-Methylthioadenosine => S-Methyl-5-thio-D-ribose 1-phosphate. 5'-Methylthioadenosine + Orthophosphate <=> Adenine + S-Methyl-5-thio-D-ribose 1-phosphate (R01402, EC 2.4.2.28). Catalysed by purine-nucleoside/S-methyl-5'-thioadenosine phosphorylase / adenosine deaminase: AK34_1332.
* 4-Methylthio-2-oxobutanoic acid => L-Methionine. 4-Methylthio-2-oxobutanoic acid + L-Glutamate <=> L-Methionine + 2-Oxoglutarate (R07396, EC 2.6.1.57). Catalysed by aromatic-amino-acid transaminase: AK34_4050, AK34_905.
* S-Adenosyl-L-homocysteine => S-Ribosyl-L-homocysteine. S-Adenosyl-L-homocysteine + H2O <=> S-Ribosyl-L-homocysteine + Adenine (R00194, EC 3.2.2.9). Catalysed by adenosylhomocysteine nucleosidase: mtnN.
* L-Serine <=> O-Acetyl-L-serine. L-Serine + Acetyl-CoA <=> O-Acetyl-L-serine + CoA (R00586, EC 2.3.1.30). Catalysed by serine O-acetyltransferase: cysE (AK34_1021), AK34_4932.
* Methanethiol => L-Methionine. O-Acetyl-L-homoserine + Methanethiol <=> L-Methionine + Acetate (R00651, EC 2.5.1.49). Catalysed by O-acetylhomoserine (thiol)-lyase: AK34_5098.
* S-Adenosyl-L-methionine => N-Acyl-L-homoserine lactone + 5'-Methylthioadenosine. Acyl-[acyl-carrier protein] + S-Adenosyl-L-methionine <=> Acyl-carrier protein + 5'-Methylthioadenosine + N-Acyl-L-homoserine lactone (R08940, EC 2.3.1.184). Catalysed by acyl homoserine lactone synthase: lasI (AK34_3747); acyl homoserine lactone synthase: AK34_3771.
* L-Homoserine => O-Acetyl-L-homoserine. Acetyl-CoA + L-Homoserine <=> CoA + O-Acetyl-L-homoserine (R01776, EC 2.3.1.31). Catalysed by homoserine O-acetyltransferase/O-succinyltransferase: metX.
* O-Acetyl-L-homoserine => L-Homocysteine. O-Acetyl-L-homoserine + Hydrogen sulfide <=> L-Homocysteine + Acetate (R01287, EC 2.5.1.49). Catalysed by O-acetylhomoserine (thiol)-lyase: AK34_5098.
* O-Acetyl-L-homoserine => L-Homocysteine. O-Acetyl-L-homoserine + Thiosulfate + Thioredoxin + H+ <=> L-Homocysteine + Sulfite + Thioredoxin disulfide + Acetate (R02026). Catalysed by O-acetylhomoserine (thiol)-lyase: AK34_5098.
* 2-Oxobutanoate <=> (S)-2-Aminobutanoate. (S)-2-Aminobutanoate + 2-Oxoglutarate <=> 2-Oxobutanoate + L-Glutamate (R10991, EC 2.6.1.42). Catalysed by branched-chain amino acid aminotransferase: ilvE (AK34_459).
* (S)-2-Aminobutanoate => gamma-L-Glutamyl-L-2-aminobutyrate. ATP + L-Glutamate + (S)-2-Aminobutanoate <=> ADP + Orthophosphate + gamma-L-Glutamyl-L-2-aminobutyrate (R10993, EC 6.3.2.2). Catalysed by glutamate---cysteine ligase: gshA (AK34_239), gshA (AK34_3093).
* O-Succinyl-L-homoserine => L-Homocysteine. O-Succinyl-L-homoserine + Hydrogen sulfide <=> L-Homocysteine + Succinate (R01288, EC 2.5.1.-). Catalysed by O-succinylhomoserine sulfhydrylase: metZ (AK34_4462).
* L-Cysteine <=> Pyruvate. L-Cysteine + H2O <=> Hydrogen sulfide + Pyruvate + Ammonia (R00782, EC 4.4.1.13). Catalysed by cysteine-S-conjugate beta-lyase: metC.
* 3-Sulfino-L-alanine <=> L-Alanine + Sulfur dioxide (R00863, EC 4.1.1.12). Catalysed by aspartate 4-decarboxylase: aspD (AK34_5158).
* Mercaptopyruvate => Pyruvate. Mercaptopyruvate + Thioredoxin <=> Hydrogen sulfide + Pyruvate + Thioredoxin disulfide (R03105, EC 2.8.1.2). Catalysed by thiosulfate/3-mercaptopyruvate sulfurtransferase: AK34_4544.
* L-Cysteine <=> D-Cysteine (R00903, EC 5.1.1.10). Catalysed by amino-acid racemase: AK34_964.
* L-Cystine => Thiocysteine. L-Cystine + H2O <=> Pyruvate + Ammonia + Thiocysteine (R02408, EC 4.4.1.13). Catalysed by cysteine-S-conjugate beta-lyase: metC.
* L-Serine => Dehydroalanine. L-Serine <=> Dehydroalanine + H2O (R00590, EC 4.3.1.17). Catalysed by L-serine dehydratase: AK34_2944, AK34_3426.
* O-Phospho-L-serine <=> 3-Phosphonooxypyruvate. O-Phospho-L-serine + 2-Oxoglutarate <=> 3-Phosphonooxypyruvate + L-Glutamate (R04173, EC 2.6.1.52). Catalysed by phosphoserine aminotransferase: serC (AK34_2133).
* 3-Phosphonooxypyruvate <=> 3-Phospho-D-glycerate. 3-Phospho-D-glycerate + NAD+ <=> 3-Phosphonooxypyruvate + NADH + H+ (R01513, EC 1.1.1.95). Catalysed by D-3-phosphoglycerate dehydrogenase / 2-oxoglutarate reductase: AK34_3115.
* 1-Aminocyclopropane-1-carboxylate => 2-Oxobutanoate. 1-Aminocyclopropane-1-carboxylate + H2O <=> 2-Oxobutanoate + Ammonia (R00997, EC 3.5.99.7). Catalysed by 1-aminocyclopropane-1-carboxylate deaminase: AK34_4916.
* O-Acetyl-L-serine => S-Sulfo-L-cysteine. O-Acetyl-L-serine + Thiosulfate <=> S-Sulfo-L-cysteine + Acetate (R03132, EC 2.5.1.144). Catalysed by S-sulfo-L-cysteine synthase (O-acetyl-L-serine-dependent): cysM (AK34_2120).
* L-Methionine S-oxide => L-Methionine. L-Methionine + Thioredoxin disulfide + H2O <=> L-Methionine S-oxide + Thioredoxin (R02025, EC 1.8.4.14). Catalysed by L-methionine (R)-S-oxide reductase: AK34_2004.
* (2R)-3-Sulfolactate <=> 3-Sulfopyruvate. (2R)-3-Sulfolactate + NAD+ <=> 3-Sulfopyruvate + NADH + H+ (R07136, EC 1.1.1.37). Catalysed by malate dehydrogenase: mdh (AK34_4490).
